Organism: Mus musculus (translated from human by orthology)
Evidence: text mining, prediction, high-throughput screens or automatic expansion of pathway diagrams; not curated as such by hand

Text-mined or predicted regulation:
- Transcription factors without a cited paper, each regulates transcription of [this gene product]: Arid3a, Ascl1, Atf1, Atf7, Batf, Bcl11a, Bhlhe40, Clock, Creb1, Creb3, Creb3l1, Crem, E2f5, Eomes, Esrra, Etv1, Fosl1, Fosl2, Foxo1, Gabpa, Gm28047, Hmbox1, Hoxa9, Ikzf1, Irf2, Irf4, Jun, Junb, Jund, Klf1, Klf13, Klf4, Lyl1, Maf, Max, Maz, Mef2a, Meis1, Meis2, Myb, Myc, Mycn, Myod1, Ncoa1, Neurod1, Nfe2, Nfe2l2, Nfic, Nfkb1, Nfkb2, Nr2f1, Nr2f2, Pax5, Pbx2, Pknox1, Prox1, Rbpj, Rela, Relb, Runx2, Runx3, Rxra, Smad1, Smad3, Sox13, Sox6, Sp1, Stat5a, Stat5b, Tbx21, Tcf12, Tcf3, Tcf7, Tcf7l2, Tead4, Terf1, Tfap4, Tfdp1, Thap11, Tp63, Twist1, Usf1, Vdr, Yy1, Zbtb11, Zbtb33, Zc3h8, Zeb2, Zfp110, Zfp369, Zfp384, Zfp644, Zkscan1, Znf143, Znf318, Znf639 [ReMap, DoRothEA confidence D]; Atf3, Ebf1 [ENCODE-proximal, ReMap, DoRothEA confidence D]; Cebpa [HOCOMOCO, PAZAR, ReMap, DoRothEA confidence B]; Cebpb, Cebpd, Gata1, Nr3c1, Pgr, Zeb1 [HOCOMOCO, ReMap, DoRothEA confidence C]; Ctcf, Egr1, Fos, Gata2, Gata3, Hnf4a, Mitf, Runx1, Tal1, Tfap2c [PAZAR, ReMap, DoRothEA confidence B]; E2f4 [ARACNe-GTEx, PAZAR, DoRothEA confidence D]; Esr1, Ets1, Foxa1, Foxp1, Prdm14, Sox2, Stat1 [PAZAR, DoRothEA confidence D]; Foxk2 [ARACNe-GTEx, ReMap, DoRothEA confidence C]; Six5 [ENCODE-proximal]; Znf24 [JASPAR, ReMap, DoRothEA confidence C]

Target: Clec16a
Identifier: Q80U30
Protein name: Protein CLEC16A